# Cell wall organisation > cellulose > cellulose modification

Organism: Tarenaya hassleriana
Source: MapMan bin assignment (PLAZA 5.0)

Cell wall organisation > cellulose > cellulose modification > class-B endo-1,4-beta-glucanase (5):
- THA.LOC104801282
- THA.LOC104809756
- THA.LOC104810339
- THA.LOC104822994
- THA.LOC104825962

Cell wall organisation > cellulose > cellulose modification > class-C endo-1,4-beta-glucanase (3):
THA.LOC104809332, THA.LOC104814993, THA.LOC104820415

Identifier: 21.1.3
Parent bin: Cell wall organisation > cellulose
Child terms with annotated genes: Cell wall organisation > cellulose > cellulose modification > class-B endo-1,4-beta-glucanase (5); Cell wall organisation > cellulose > cellulose modification > class-C endo-1,4-beta-glucanase (3)
